# D-Amino acid metabolism - Actinomyces capricornis
KEGG pathway acap00470
Organism: Actinomyces capricornis (Prokaryotes > Bacteria > Actinomycetota > Actinomyces)
Derived from the reference map by orthology, which does not show that the pathway is active here.
Class: Metabolism > Metabolism of other amino acids

Reactions
- L-Alanine <=> D-Alanine (R00401, EC 5.1.1.1). Catalysed by alanine racemase: alr (MANAM107_17080).
- D-Alanine => D-Alanyl-D-alanine. ATP + 2 D-Alanine <=> ADP + Orthophosphate + D-Alanyl-D-alanine (R01150, EC 6.3.2.4). Catalysed by D-alanine-D-alanine ligase: ddlA_1 (MANAM107_11400), ddlA_2 (MANAM107_20520).
- D-Glutamine => D-Glutamate. D-Glutamine + H2O <=> D-Glutamate + Ammonia (R01579, EC 3.5.1.2). Catalysed by phosphoribosylformylglycinamidine synthase subunit PurQ / glutaminase: purQ (MANAM107_14710).
- D-Glutamate => UDP-N-acetylmuramoyl-L-alanyl-D-glutamate. ATP + UDP-N-acetylmuramoyl-L-alanine + D-Glutamate <=> ADP + Orthophosphate + UDP-N-acetylmuramoyl-L-alanyl-D-glutamate (R02783, EC 6.3.2.9). Catalysed by UDP-N-acetylmuramoylalanine--D-glutamate ligase: murD (MANAM107_01120).
- L-Glutamate <=> D-Glutamate (R00260, EC 5.1.1.3). Catalysed by glutamate racemase: murI (MANAM107_19770).
- L-Proline <=> D-Proline (R01255, EC 5.1.1.4). Catalysed by proline racemase: MANAM107_12350.
- LL-2,6-Diaminoheptanedioate <=> meso-2,6-Diaminoheptanedioate (R02735, EC 5.1.1.7). Catalysed by diaminopimelate epimerase: dapF (MANAM107_20300).
- meso-2,6-Diaminoheptanedioate => L-Lysine. meso-2,6-Diaminoheptanedioate <=> L-Lysine + CO2 (R00451, EC 4.1.1.20). Catalysed by diaminopimelate decarboxylase: lysA (MANAM107_04050).

Compounds on the reference map, across all species
Pyruvate; L-Glutamate; 2-Oxoglutarate; Oxaloacetate; Glycine; L-Alanine; L-Lysine; L-Aspartate; L-Arginine; L-Glutamine; L-Serine; L-Methionine; L-Ornithine; L-Phenylalanine; Acetaldehyde; L-Cysteine; D-Alanine; Putrescine; L-Histidine; L-Proline; Phenylpyruvate; L-Threonine; D-Glutamate; D-Aspartate; 5-Aminopentanoate; 2,5-Dioxopentanoate; D-Ornithine; N-Acetyl-L-glutamate; LL-2,6-Diaminoheptanedioate; meso-2,6-Diaminoheptanedioate; UDP-N-acetylmuramoyl-L-alanyl-D-glutamate; D-Lysine; D-Serine; D-Proline; D-Arginine; D-Cysteine; D-Glutamine; D-Threonine; D-Methionine; D-Alanyl-D-alanine; 5-Amino-2-oxopentanoic acid; Hydroxyproline; 4-Methylthio-2-oxobutanoic acid; Bacitracin; Cadaverine; D-Lombricine; 5-Oxo-D-proline; D-Phenylalanine; N-Phospho-D-lombricine; 6-Amino-2-oxohexanoate; 2-Amino-4-oxopentanoic acid; cis-4-Hydroxy-D-proline; 1-Pyrroline-2-carboxylate; 5-Guanidino-2-oxopentanoate; 5-D-Glutamyl-D-glutamyl-peptide; (2R,4S)-2,4-Diaminopentanoate; O-D-Alanyl-poly(ribitol phosphate); 1-Pyrroline-4-hydroxy-2-carboxylate; D-Alanyl-alanyl-poly(glycerolphosphate); (2R,5S)-2,5-Diaminohexanoate; N-Acetyl-D-phenylalanine; 2-Amino-5-oxohexanoate; Linatine; 2-Oxo-4-hydroxy-5-aminovalerate; Pyrrole-2-carboxylate; D-Histidine; Staphylopine; (2S)-2-Amino-4-{[(1R)-1-carboxy-2-(1H-imidazol-4-yl)ethyl]amino}butanoate; N-Acetyl-D-glutamate

Related pathways
- Glycolysis / Gluconeogenesis; Citrate cycle (TCA cycle); Alanine, aspartate and glutamate metabolism; Glycine, serine and threonine metabolism; Cysteine and methionine metabolism; Lysine biosynthesis; Lysine degradation; Arginine and proline metabolism; Histidine metabolism; Phenylalanine metabolism; Peptidoglycan biosynthesis; Pyruvate metabolism
